Gut microbiome atlas model msp_0724: Nitrogen metabolism
Organism: unclassified Sutterellaceae (metagenomic species pangenome msp_0724)
4 reactions.
The model file names no subsystems; reactions are grouped by the subsystem or pathway that their identifiers have in BiGG, VMH, KEGG or MetaCyc, so a group may be only a fragment of its pathway.

- H+ + H2CO3 ⇌ H2O + CO2 in the cytosol. Carbonic acid hydro-lyase (EC 4.2.1.1), no gene assigned.
- ADP + Carbamoylphosphate → ATP + H+ + Carbamate in the cytosol. ATP:carbamate phosphotransferase (EC 2.7.2.2), no gene assigned.
- 2 H2O + NH3 + 6 Cytochrome c3+ → 8 H+ + Nitrite + 6 Cytochrome c2+ in the cytosol. ammonia:ferricytochrome-c oxidoreductase (EC 1.7.2.2), no gene assigned.
- O2 + FMNH2 + Ethylnitronate → H2O + FMN + Acetaldehyde + Nitrite in the cytosol. ethylnitronate:oxygen 2-oxidoreductase (nitrite-forming) (EC 1.13.12.16), no gene assigned.